Regulon: Pavir.2NG588000 targets (part 2 of 3)
Species: Panicum virgatum
Database: PlantRegMap
Method: promoter motif matches that lie in conserved elements or pass the FunTFBS conservation filter

Targets with a motif in a conserved element, continued:
Pavir.2KG537200, Pavir.2KG540300, Pavir.2KG543400, Pavir.2KG544000, Pavir.2KG546800, Pavir.2KG549400, Pavir.2KG552600, Pavir.2KG554000, Pavir.2KG555100, Pavir.2KG555200, Pavir.2KG557100, Pavir.2KG559800, Pavir.2KG563300, Pavir.2KG566100, Pavir.2KG566600, Pavir.2KG566700, Pavir.2KG570100, Pavir.2KG572100, Pavir.2KG572600, Pavir.2KG574900, Pavir.2KG575000, Pavir.2KG575100, Pavir.2KG575200, Pavir.2KG576400, Pavir.2KG576700,
Pavir.2KG578900, Pavir.2KG580000, Pavir.2KG585900, Pavir.2KG586000, Pavir.2KG587600, Pavir.2NG013200, Pavir.2NG015800, Pavir.2NG020900, Pavir.2NG029600, Pavir.2NG031800, Pavir.2NG033400, Pavir.2NG034100, Pavir.2NG039000, Pavir.2NG041500, Pavir.2NG046100, Pavir.2NG047500, Pavir.2NG048300, Pavir.2NG049000, Pavir.2NG054200, Pavir.2NG054800, Pavir.2NG059800, Pavir.2NG060000, Pavir.2NG061200, Pavir.2NG062300, Pavir.2NG062800,
Pavir.2NG062900, Pavir.2NG075000, Pavir.2NG076000, Pavir.2NG076200, Pavir.2NG076300, Pavir.2NG077300, Pavir.2NG078800, Pavir.2NG080500, Pavir.2NG080600, Pavir.2NG081100, Pavir.2NG081400, Pavir.2NG085500, Pavir.2NG087900, Pavir.2NG089600, Pavir.2NG090600, Pavir.2NG093600, Pavir.2NG099000, Pavir.2NG100700, Pavir.2NG101700, Pavir.2NG102200, Pavir.2NG103700, Pavir.2NG108100, Pavir.2NG111700, Pavir.2NG112700, Pavir.2NG113600,
Pavir.2NG116000, Pavir.2NG118800, Pavir.2NG119500, Pavir.2NG119600, Pavir.2NG122400, Pavir.2NG124100, Pavir.2NG125500, Pavir.2NG137500, Pavir.2NG142000, Pavir.2NG142100, Pavir.2NG142300, Pavir.2NG142600, Pavir.2NG144600, Pavir.2NG159600, Pavir.2NG159700, Pavir.2NG161300, Pavir.2NG163400, Pavir.2NG164600, Pavir.2NG165300, Pavir.2NG176600, Pavir.2NG182100, Pavir.2NG182200, Pavir.2NG183600, Pavir.2NG189100, Pavir.2NG197400,
Pavir.2NG199400, Pavir.2NG199500, Pavir.2NG199800, Pavir.2NG200400, Pavir.2NG207400, Pavir.2NG210400, Pavir.2NG210600, Pavir.2NG211300, Pavir.2NG225900, Pavir.2NG237000, Pavir.2NG239200, Pavir.2NG240100, Pavir.2NG244100, Pavir.2NG248000, Pavir.2NG248500, Pavir.2NG251700, Pavir.2NG255900, Pavir.2NG262900, Pavir.2NG264800, Pavir.2NG276800, Pavir.2NG278300, Pavir.2NG284100, Pavir.2NG285800, Pavir.2NG287100, Pavir.2NG289800,
Pavir.2NG290800, Pavir.2NG294200, Pavir.2NG295100, Pavir.2NG298100, Pavir.2NG304700, Pavir.2NG307300, Pavir.2NG315800, Pavir.2NG319100, Pavir.2NG321800, Pavir.2NG321900, Pavir.2NG327300, Pavir.2NG332100, Pavir.2NG333800, Pavir.2NG338900, Pavir.2NG342100, Pavir.2NG346700, Pavir.2NG348200, Pavir.2NG348300, Pavir.2NG352700, Pavir.2NG354400, Pavir.2NG359900, Pavir.2NG360900, Pavir.2NG366800, Pavir.2NG369000, Pavir.2NG370900,
Pavir.2NG372300, Pavir.2NG372400, Pavir.2NG375900, Pavir.2NG384900, Pavir.2NG385000, Pavir.2NG387400, Pavir.2NG389000, Pavir.2NG391300, Pavir.2NG391500, Pavir.2NG391600, Pavir.2NG391700, Pavir.2NG391800, Pavir.2NG392100, Pavir.2NG392500, Pavir.2NG393800, Pavir.2NG395800, Pavir.2NG395900, Pavir.2NG397600, Pavir.2NG398600, Pavir.2NG399600, Pavir.2NG399700, Pavir.2NG400100, Pavir.2NG410000, Pavir.2NG412700, Pavir.2NG417900,
Pavir.2NG419900, Pavir.2NG422000, Pavir.2NG424100, Pavir.2NG426100, Pavir.2NG426800, Pavir.2NG429400, Pavir.2NG429700, Pavir.2NG429800, Pavir.2NG431800, Pavir.2NG431900, Pavir.2NG433000, Pavir.2NG434200, Pavir.2NG436500, Pavir.2NG438400, Pavir.2NG442900, Pavir.2NG444700, Pavir.2NG444800, Pavir.2NG446000, Pavir.2NG447600, Pavir.2NG448500, Pavir.2NG449200, Pavir.2NG450500, Pavir.2NG451200, Pavir.2NG452800, Pavir.2NG455800,
Pavir.2NG457300, Pavir.2NG459600, Pavir.2NG461500, Pavir.2NG462400, Pavir.2NG463000, Pavir.2NG477600, Pavir.2NG482000, Pavir.2NG482100, Pavir.2NG482500, Pavir.2NG483800, Pavir.2NG483900, Pavir.2NG485700, Pavir.2NG488100, Pavir.2NG488300, Pavir.2NG488400, Pavir.2NG489000, Pavir.2NG489400, Pavir.2NG489600, Pavir.2NG490400, Pavir.2NG493000, Pavir.2NG493100, Pavir.2NG493200, Pavir.2NG500600, Pavir.2NG504800, Pavir.2NG509800,
Pavir.2NG511100, Pavir.2NG511400, Pavir.2NG512000, Pavir.2NG518300, Pavir.2NG520500, Pavir.2NG520600, Pavir.2NG521100, Pavir.2NG523300, Pavir.2NG523700, Pavir.2NG531600, Pavir.2NG533400, Pavir.2NG535900, Pavir.2NG538600, Pavir.2NG543000, Pavir.2NG543700, Pavir.2NG545100, Pavir.2NG545200, Pavir.2NG547500, Pavir.2NG548800, Pavir.2NG548900, Pavir.2NG550600, Pavir.2NG551600, Pavir.2NG551900, Pavir.2NG552700, Pavir.2NG552800,
Pavir.2NG554200, Pavir.2NG556100, Pavir.2NG561100, Pavir.2NG564100, Pavir.2NG567000, Pavir.2NG567800, Pavir.2NG567900, Pavir.2NG569300, Pavir.2NG571300, Pavir.2NG573600, Pavir.2NG573900, Pavir.2NG575900, Pavir.2NG576000, Pavir.2NG578200, Pavir.2NG578700, Pavir.2NG579700, Pavir.2NG582300, Pavir.2NG582500, Pavir.2NG582600, Pavir.2NG583000, Pavir.2NG585500, Pavir.2NG586900, Pavir.2NG588300, Pavir.2NG590900, Pavir.2NG593100,
Pavir.2NG593700, Pavir.2NG593800, Pavir.2NG594600, Pavir.2NG595000, Pavir.2NG595200, Pavir.2NG595500, Pavir.2NG596100, Pavir.2NG598600, Pavir.2NG601800, Pavir.2NG603500, Pavir.2NG605200, Pavir.2NG606700, Pavir.2NG608600, Pavir.2NG611200, Pavir.2NG613400, Pavir.2NG618800, Pavir.2NG619100, Pavir.2NG619200, Pavir.2NG619700, Pavir.2NG620800, Pavir.2NG622000, Pavir.2NG622100, Pavir.2NG622200, Pavir.2NG622300, Pavir.2NG626800,
Pavir.2NG627100, Pavir.2NG629600, Pavir.2NG630700, Pavir.2NG632200, Pavir.2NG632800, Pavir.2NG635700, Pavir.2NG636800, Pavir.2NG638700, Pavir.2NG639400, Pavir.2NG640800, Pavir.2NG646200, Pavir.2NG647100, Pavir.2NG647200, Pavir.2NG647400, Pavir.3KG001700, Pavir.3KG002900, Pavir.3KG004700, Pavir.3KG005000, Pavir.3KG006000, Pavir.3KG006800, Pavir.3KG009600, Pavir.3KG010400, Pavir.3KG013000, Pavir.3KG015100, Pavir.3KG017200,
Pavir.3KG017300, Pavir.3KG019900, Pavir.3KG022300, Pavir.3KG022900, Pavir.3KG034700, Pavir.3KG034900, Pavir.3KG048600, Pavir.3KG048800, Pavir.3KG050100, Pavir.3KG051100, Pavir.3KG051800, Pavir.3KG053200, Pavir.3KG055200, Pavir.3KG055300, Pavir.3KG056600, Pavir.3KG059800, Pavir.3KG060000, Pavir.3KG065100, Pavir.3KG066000, Pavir.3KG074100, Pavir.3KG074900, Pavir.3KG077100, Pavir.3KG078300, Pavir.3KG078900, Pavir.3KG079700,
Pavir.3KG079800, Pavir.3KG080200, Pavir.3KG090100, Pavir.3KG096200, Pavir.3KG100400, Pavir.3KG103500, Pavir.3KG103900, Pavir.3KG104000, Pavir.3KG104300, Pavir.3KG105500, Pavir.3KG105600, Pavir.3KG105800, Pavir.3KG111100, Pavir.3KG117900, Pavir.3KG122100, Pavir.3KG123200, Pavir.3KG132000, Pavir.3KG132500, Pavir.3KG138400, Pavir.3KG139700, Pavir.3KG141700, Pavir.3KG142800, Pavir.3KG145400, Pavir.3KG148200, Pavir.3KG151100,
Pavir.3KG155600, Pavir.3KG156800, Pavir.3KG156900, Pavir.3KG157000, Pavir.3KG159900, Pavir.3KG162700, Pavir.3KG169400, Pavir.3KG170300, Pavir.3KG171500, Pavir.3KG172200, Pavir.3KG172300, Pavir.3KG172500, Pavir.3KG175800, Pavir.3KG177100, Pavir.3KG178900, Pavir.3KG181900, Pavir.3KG182000, Pavir.3KG182100, Pavir.3KG182300, Pavir.3KG185100, Pavir.3KG187200, Pavir.3KG189000, Pavir.3KG189800, Pavir.3KG192700, Pavir.3KG192800,
Pavir.3KG192900, Pavir.3KG194900, Pavir.3KG199000, Pavir.3KG207100, Pavir.3KG207900, Pavir.3KG209800, Pavir.3KG222300, Pavir.3KG225500, Pavir.3KG227700, Pavir.3KG242300, Pavir.3KG244100, Pavir.3KG245500, Pavir.3KG253500, Pavir.3KG253600, Pavir.3KG255800, Pavir.3KG256500, Pavir.3KG256800, Pavir.3KG258000, Pavir.3KG263100, Pavir.3KG265400, Pavir.3KG265800, Pavir.3KG271100, Pavir.3KG274700, Pavir.3KG274800, Pavir.3KG275500,
Pavir.3KG276400, Pavir.3KG276600, Pavir.3KG279200, Pavir.3KG289200, Pavir.3KG289300, Pavir.3KG290500, Pavir.3KG290700, Pavir.3KG290800, Pavir.3KG294000, Pavir.3KG294300, Pavir.3KG294600, Pavir.3KG294700, Pavir.3KG294800, Pavir.3KG295900, Pavir.3KG296300, Pavir.3KG296400, Pavir.3KG297400, Pavir.3KG298100, Pavir.3KG298200, Pavir.3KG299200, Pavir.3KG300900, Pavir.3KG301700, Pavir.3KG301800, Pavir.3KG302300, Pavir.3KG302400,
Pavir.3KG307800, Pavir.3KG307900, Pavir.3KG308300, Pavir.3KG308400, Pavir.3KG308500, Pavir.3KG309800, Pavir.3KG310500, Pavir.3KG311000, Pavir.3KG311100, Pavir.3KG311500, Pavir.3KG312700, Pavir.3KG321100, Pavir.3KG321200, Pavir.3KG321500, Pavir.3KG322900, Pavir.3KG324000, Pavir.3KG324100, Pavir.3KG329700, Pavir.3KG330400, Pavir.3KG331600, Pavir.3KG333700, Pavir.3KG335300, Pavir.3KG336100, Pavir.3KG338100, Pavir.3KG338700,
Pavir.3KG340400, Pavir.3KG340500, Pavir.3KG343200, Pavir.3KG343300, Pavir.3KG347900, Pavir.3KG352400, Pavir.3KG352500, Pavir.3KG352900, Pavir.3KG355500, Pavir.3KG356300, Pavir.3KG357000, Pavir.3KG361200, Pavir.3KG362000, Pavir.3KG364300, Pavir.3KG366200, Pavir.3KG366300, Pavir.3KG366500, Pavir.3KG366600, Pavir.3KG371500, Pavir.3KG372000, Pavir.3KG373000, Pavir.3KG375600, Pavir.3KG375700, Pavir.3KG383700, Pavir.3KG385900,
Pavir.3KG394000, Pavir.3KG396300, Pavir.3KG397400, Pavir.3KG397600, Pavir.3KG397900, Pavir.3KG399700, Pavir.3KG401700, Pavir.3KG404300, Pavir.3KG404700, Pavir.3KG405200, Pavir.3KG405900, Pavir.3KG408300, Pavir.3KG411300, Pavir.3KG413500, Pavir.3KG423500, Pavir.3KG424900, Pavir.3KG425000, Pavir.3KG430300, Pavir.3KG430400, Pavir.3KG430800, Pavir.3KG430900, Pavir.3KG442900, Pavir.3KG443300, Pavir.3KG443400, Pavir.3KG445000,
Pavir.3KG445800, Pavir.3KG446800, Pavir.3KG448300, Pavir.3KG448400, Pavir.3KG452300, Pavir.3KG453500, Pavir.3KG454800, Pavir.3KG456000, Pavir.3KG457800, Pavir.3KG457900, Pavir.3KG462800, Pavir.3KG468900, Pavir.3KG471100, Pavir.3KG476500, Pavir.3KG476600, Pavir.3KG477100, Pavir.3KG477200, Pavir.3KG477800, Pavir.3KG483100, Pavir.3KG486600, Pavir.3KG487700, Pavir.3KG490200, Pavir.3KG493200, Pavir.3KG495200, Pavir.3KG496500,
Pavir.3KG497500, Pavir.3KG498200, Pavir.3KG499000, Pavir.3KG504700, Pavir.3KG507000, Pavir.3KG507100, Pavir.3KG513200, Pavir.3KG513800, Pavir.3KG514200, Pavir.3KG514800, Pavir.3KG520900, Pavir.3KG524100, Pavir.3KG524800, Pavir.3KG525200, Pavir.3KG525300, Pavir.3KG528300, Pavir.3KG531800, Pavir.3KG532900, Pavir.3KG534900, Pavir.3KG535000, Pavir.3KG535500, Pavir.3KG537500, Pavir.3KG537700, Pavir.3KG537800, Pavir.3KG539900,
Pavir.3KG541700, Pavir.3KG543000, Pavir.3KG543400, Pavir.3KG544100, Pavir.3KG546800, Pavir.3KG548600, Pavir.3KG549100, Pavir.3KG549600, Pavir.3KG551900, Pavir.3KG552100, Pavir.3KG552500, Pavir.3KG554200, Pavir.3KG557400, Pavir.3KG559500, Pavir.3KG559600, Pavir.3KG559700, Pavir.3KG565000, Pavir.3KG566400, Pavir.3KG571600, Pavir.3KG571700, Pavir.3NG002000, Pavir.3NG003500, Pavir.3NG005800, Pavir.3NG006500, Pavir.3NG009600,
Pavir.3NG013400, Pavir.3NG013500, Pavir.3NG020300, Pavir.3NG020500, Pavir.3NG021000, Pavir.3NG021100, Pavir.3NG023300, Pavir.3NG023900, Pavir.3NG026800, Pavir.3NG030000, Pavir.3NG034800, Pavir.3NG045800, Pavir.3NG047900, Pavir.3NG053400, Pavir.3NG054300, Pavir.3NG054400, Pavir.3NG059300, Pavir.3NG059800, Pavir.3NG065200, Pavir.3NG067200, Pavir.3NG071500, Pavir.3NG072700, Pavir.3NG073400, Pavir.3NG074300, Pavir.3NG077200,
Pavir.3NG078000, Pavir.3NG079900, Pavir.3NG081500, Pavir.3NG084500, Pavir.3NG098300, Pavir.3NG100500, Pavir.3NG109800, Pavir.3NG116800, Pavir.3NG117600, Pavir.3NG123700, Pavir.3NG128500, Pavir.3NG131600, Pavir.3NG135200, Pavir.3NG135900, Pavir.3NG136700, Pavir.3NG137500, Pavir.3NG138200, Pavir.3NG138900, Pavir.3NG141500, Pavir.3NG142000, Pavir.3NG142700, Pavir.3NG146100, Pavir.3NG150600, Pavir.3NG153300, Pavir.3NG163400,
Pavir.3NG176100, Pavir.3NG185400, Pavir.3NG185500, Pavir.3NG186100, Pavir.3NG187000, Pavir.3NG190100, Pavir.3NG190500, Pavir.3NG195000, Pavir.3NG197200, Pavir.3NG198800, Pavir.3NG202800, Pavir.3NG206000, Pavir.3NG212300, Pavir.3NG216200, Pavir.3NG222200, Pavir.3NG223900, Pavir.3NG226500, Pavir.3NG226600, Pavir.3NG228700, Pavir.3NG229900, Pavir.3NG233100, Pavir.3NG234100, Pavir.3NG234700, Pavir.3NG235200, Pavir.3NG240700,
Pavir.3NG244400, Pavir.3NG255100, Pavir.3NG255700, Pavir.3NG261800, Pavir.3NG262000, Pavir.3NG272700, Pavir.3NG273000, Pavir.3NG277000, Pavir.3NG283100, Pavir.3NG283400, Pavir.3NG283500, Pavir.3NG284500, Pavir.3NG286500, Pavir.3NG289100, Pavir.3NG290200, Pavir.3NG292300, Pavir.3NG299500, Pavir.3NG300300, Pavir.3NG301800, Pavir.3NG304100, Pavir.3NG305900, Pavir.3NG306000, Pavir.3NG309900, Pavir.3NG310400, Pavir.3NG312400,
Pavir.3NG314400, Pavir.3NG314500, Pavir.3NG316700, Pavir.3NG319100, Pavir.3NG328800, Pavir.4KG001100, Pavir.4KG002200, Pavir.4KG002300, Pavir.4KG002900, Pavir.4KG003000, Pavir.4KG013600, Pavir.4KG017000, Pavir.4KG020200, Pavir.4KG020800, Pavir.4KG020900, Pavir.4KG025100, Pavir.4KG025500, Pavir.4KG030200, Pavir.4KG032600, Pavir.4KG036900, Pavir.4KG041300, Pavir.4KG044800, Pavir.4KG045200, Pavir.4KG050400, Pavir.4KG050900,
Pavir.4KG053400, Pavir.4KG053900, Pavir.4KG054500, Pavir.4KG057400, Pavir.4KG062100, Pavir.4KG063800, Pavir.4KG071700, Pavir.4KG077000, Pavir.4KG077900, Pavir.4KG083300, Pavir.4KG083400, Pavir.4KG084900, Pavir.4KG090000, Pavir.4KG091400, Pavir.4KG093600, Pavir.4KG094300, Pavir.4KG094400, Pavir.4KG099000, Pavir.4KG107200, Pavir.4KG107600, Pavir.4KG108300, Pavir.4KG113600, Pavir.4KG121300, Pavir.4KG133700, Pavir.4KG134800,
Pavir.4KG138900, Pavir.4KG140600, Pavir.4KG150700, Pavir.4KG152600, Pavir.4KG154100, Pavir.4KG156000, Pavir.4KG157900, Pavir.4KG158900, Pavir.4KG159100, Pavir.4KG166600, Pavir.4KG170000, Pavir.4KG171600, Pavir.4KG172100, Pavir.4KG173000, Pavir.4KG174100, Pavir.4KG179200, Pavir.4KG179300, Pavir.4KG183800, Pavir.4KG192500, Pavir.4KG192600, Pavir.4KG192700, Pavir.4KG195500, Pavir.4KG196000, Pavir.4KG199400, Pavir.4KG203500,
Pavir.4KG215900, Pavir.4KG217200, Pavir.4KG221300, Pavir.4KG222200, Pavir.4KG234200, Pavir.4KG236000, Pavir.4KG241900, Pavir.4KG246400, Pavir.4KG247500, Pavir.4KG248100, Pavir.4KG248300, Pavir.4KG253000, Pavir.4KG253200, Pavir.4KG253300, Pavir.4KG254000, Pavir.4KG257700, Pavir.4KG257900, Pavir.4KG264200, Pavir.4KG267800, Pavir.4KG269200, Pavir.4KG271300, Pavir.4KG280900, Pavir.4KG282500, Pavir.4KG285300, Pavir.4KG286300,
Pavir.4KG287700, Pavir.4KG300300, Pavir.4KG304000, Pavir.4KG304800, Pavir.4KG305600, Pavir.4KG306000, Pavir.4KG307900, Pavir.4KG308300, Pavir.4KG309600, Pavir.4KG309700, Pavir.4KG315000, Pavir.4KG317100, Pavir.4KG317600, Pavir.4KG319000, Pavir.4KG320900, Pavir.4KG324300, Pavir.4KG325000, Pavir.4KG326300, Pavir.4KG326700, Pavir.4KG327300, Pavir.4KG327800, Pavir.4KG329700, Pavir.4KG330300, Pavir.4KG333300, Pavir.4KG338200,
Pavir.4KG342200, Pavir.4KG343600, Pavir.4KG344800, Pavir.4KG344900, Pavir.4KG349700, Pavir.4KG353200, Pavir.4KG354800, Pavir.4KG357300, Pavir.4KG360000, Pavir.4KG362700, Pavir.4KG364600, Pavir.4KG366900, Pavir.4KG369500, Pavir.4KG370500, Pavir.4KG373600, Pavir.4KG374300, Pavir.4KG374700, Pavir.4KG375100, Pavir.4KG375500, Pavir.4KG379200, Pavir.4KG383200, Pavir.4KG384000, Pavir.4KG385000, Pavir.4KG385400, Pavir.4KG386800,
Pavir.4KG387700, Pavir.4KG388000, Pavir.4KG389000, Pavir.4KG389200, Pavir.4KG389700, Pavir.4KG392100, Pavir.4KG392200, Pavir.4KG394200, Pavir.4KG395600, Pavir.4KG404500, Pavir.4KG404600, Pavir.4KG407100, Pavir.4NG002500, Pavir.4NG003500, Pavir.4NG003600, Pavir.4NG007000, Pavir.4NG007800, Pavir.4NG016700, Pavir.4NG018800, Pavir.4NG019600, Pavir.4NG020300, Pavir.4NG020400, Pavir.4NG021400, Pavir.4NG023300, Pavir.4NG027700,
Pavir.4NG033800, Pavir.4NG035900, Pavir.4NG036100, Pavir.4NG037900, Pavir.4NG038500, Pavir.4NG041600, Pavir.4NG044200, Pavir.4NG045300, Pavir.4NG057600, Pavir.4NG058800, Pavir.4NG060000, Pavir.4NG062600, Pavir.4NG065500, Pavir.4NG067300, Pavir.4NG070100, Pavir.4NG073200, Pavir.4NG073300, Pavir.4NG076600, Pavir.4NG078600, Pavir.4NG079200, Pavir.4NG079700, Pavir.4NG079800, Pavir.4NG086200, Pavir.4NG087100, Pavir.4NG089200,
Pavir.4NG090400, Pavir.4NG092900, Pavir.4NG094000, Pavir.4NG094700, Pavir.4NG104000, Pavir.4NG104100, Pavir.4NG108600, Pavir.4NG110100, Pavir.4NG111500, Pavir.4NG112600, Pavir.4NG121500, Pavir.4NG121900, Pavir.4NG129200, Pavir.4NG131100, Pavir.4NG137400, Pavir.4NG140300, Pavir.4NG146700, Pavir.4NG163600, Pavir.4NG164700, Pavir.4NG165100, Pavir.4NG165400, Pavir.4NG166100, Pavir.4NG166500, Pavir.4NG169400, Pavir.4NG170600,
Pavir.4NG171700, Pavir.4NG174200, Pavir.4NG175100, Pavir.4NG175400, Pavir.4NG175700, Pavir.4NG176700, Pavir.4NG181200, Pavir.4NG181600, Pavir.4NG181700, Pavir.4NG183000, Pavir.4NG184000, Pavir.4NG184200, Pavir.4NG186200, Pavir.4NG187900, Pavir.4NG190200, Pavir.4NG190400, Pavir.4NG190600, Pavir.4NG196400, Pavir.4NG197800, Pavir.4NG202200, Pavir.4NG204000, Pavir.4NG204100, Pavir.4NG212200, Pavir.4NG212900, Pavir.4NG215300,
Pavir.4NG215400, Pavir.4NG215500, Pavir.4NG228400, Pavir.4NG233200, Pavir.4NG238200, Pavir.4NG239600, Pavir.4NG240300, Pavir.4NG240600, Pavir.4NG240900, Pavir.4NG241200, Pavir.4NG242800, Pavir.4NG242900, Pavir.4NG243000, Pavir.4NG247200, Pavir.4NG248700, Pavir.4NG249900, Pavir.4NG254300, Pavir.4NG263300, Pavir.4NG264200, Pavir.4NG267500, Pavir.4NG267600, Pavir.4NG271900, Pavir.4NG273900, Pavir.4NG277100, Pavir.4NG279100,
Pavir.4NG280900, Pavir.4NG281400, Pavir.4NG281600, Pavir.4NG284400, Pavir.4NG286500, Pavir.4NG287400, Pavir.4NG287500, Pavir.4NG288600, Pavir.4NG288700, Pavir.4NG291300, Pavir.4NG291800, Pavir.4NG292400, Pavir.4NG292900, Pavir.4NG293700, Pavir.4NG297700, Pavir.4NG297900, Pavir.4NG314100, Pavir.4NG319900, Pavir.4NG322800, Pavir.4NG325000, Pavir.4NG325100, Pavir.4NG327600, Pavir.4NG328700, Pavir.4NG329100, Pavir.4NG329400,
Pavir.4NG330900, Pavir.4NG331900, Pavir.4NG332000, Pavir.4NG332300, Pavir.4NG332900, Pavir.4NG333000, Pavir.4NG333700, Pavir.4NG337400, Pavir.4NG339500, Pavir.5KG001400, Pavir.5KG003400, Pavir.5KG003900, Pavir.5KG005100, Pavir.5KG010800, Pavir.5KG011400, Pavir.5KG011500, Pavir.5KG013500, Pavir.5KG013600, Pavir.5KG014200, Pavir.5KG015700, Pavir.5KG019900, Pavir.5KG021400, Pavir.5KG026200, Pavir.5KG028600, Pavir.5KG031600,
Pavir.5KG031800, Pavir.5KG032800, Pavir.5KG033400, Pavir.5KG034000, Pavir.5KG036600, Pavir.5KG041900, Pavir.5KG044100, Pavir.5KG046200, Pavir.5KG048700, Pavir.5KG048800, Pavir.5KG049300, Pavir.5KG051900, Pavir.5KG052000, Pavir.5KG052300, Pavir.5KG053300, Pavir.5KG054000, Pavir.5KG054100, Pavir.5KG056100, Pavir.5KG056400, Pavir.5KG057800, Pavir.5KG058800, Pavir.5KG061000, Pavir.5KG061900, Pavir.5KG062700, Pavir.5KG069400,
Pavir.5KG073200, Pavir.5KG075000, Pavir.5KG076000, Pavir.5KG080800, Pavir.5KG088500, Pavir.5KG089200, Pavir.5KG089600, Pavir.5KG093500, Pavir.5KG093600, Pavir.5KG096400, Pavir.5KG097300, Pavir.5KG097900, Pavir.5KG098000, Pavir.5KG099100, Pavir.5KG107700, Pavir.5KG110300, Pavir.5KG114200, Pavir.5KG114600, Pavir.5KG115000, Pavir.5KG123200, Pavir.5KG126600, Pavir.5KG129600, Pavir.5KG135200, Pavir.5KG135400, Pavir.5KG135600,
Pavir.5KG140900, Pavir.5KG144800, Pavir.5KG147100, Pavir.5KG147200, Pavir.5KG148500, Pavir.5KG149400, Pavir.5KG151900, Pavir.5KG152100, Pavir.5KG153100, Pavir.5KG153200, Pavir.5KG154000, Pavir.5KG154100, Pavir.5KG154600, Pavir.5KG155600, Pavir.5KG156600, Pavir.5KG156700, Pavir.5KG160300, Pavir.5KG160600, Pavir.5KG162700, Pavir.5KG164000, Pavir.5KG165600, Pavir.5KG168800, Pavir.5KG169200, Pavir.5KG173100, Pavir.5KG173200,
Pavir.5KG175300, Pavir.5KG177800, Pavir.5KG178900, Pavir.5KG181400, Pavir.5KG186000, Pavir.5KG186600, Pavir.5KG186700, Pavir.5KG186900, Pavir.5KG187600, Pavir.5KG188000, Pavir.5KG193900, Pavir.5KG197900, Pavir.5KG202500, Pavir.5KG202600, Pavir.5KG206300, Pavir.5KG213400, Pavir.5KG214700, Pavir.5KG214900, Pavir.5KG217600, Pavir.5KG218900, Pavir.5KG220400, Pavir.5KG222100, Pavir.5KG223200, Pavir.5KG228000, Pavir.5KG232500,
Pavir.5KG233500, Pavir.5KG244600, Pavir.5KG245300, Pavir.5KG246900, Pavir.5KG248200, Pavir.5KG266200, Pavir.5KG267600, Pavir.5KG272800, Pavir.5KG273000, Pavir.5KG276900, Pavir.5KG277300, Pavir.5KG280300, Pavir.5KG280400, Pavir.5KG283100, Pavir.5KG286300, Pavir.5KG286500, Pavir.5KG289500, Pavir.5KG289800, Pavir.5KG290300, Pavir.5KG290600, Pavir.5KG291500, Pavir.5KG296800, Pavir.5KG300100, Pavir.5KG313500, Pavir.5KG315500,
Pavir.5KG315600, Pavir.5KG315800, Pavir.5KG316200, Pavir.5KG317600, Pavir.5KG317900, Pavir.5KG318400, Pavir.5KG322600, Pavir.5KG322900, Pavir.5KG323100, Pavir.5KG325000, Pavir.5KG326800, Pavir.5KG327800, Pavir.5KG331000, Pavir.5KG331500, Pavir.5KG335400, Pavir.5KG336600, Pavir.5KG338000, Pavir.5KG338100, Pavir.5KG339400, Pavir.5KG341500, Pavir.5KG341700, Pavir.5KG341800, Pavir.5KG342500, Pavir.5KG344300, Pavir.5KG344400,
Pavir.5KG344500, Pavir.5KG352600, Pavir.5KG353000, Pavir.5KG356700, Pavir.5KG356800, Pavir.5KG358300, Pavir.5KG359500, Pavir.5KG361700, Pavir.5KG368500, Pavir.5KG371300, Pavir.5KG371400, Pavir.5KG375500, Pavir.5KG376000, Pavir.5KG378800, Pavir.5KG380400, Pavir.5KG383300, Pavir.5KG385900, Pavir.5KG386900, Pavir.5KG389600, Pavir.5KG390600, Pavir.5KG390800, Pavir.5KG394000, Pavir.5KG394600, Pavir.5KG399700, Pavir.5KG399800,
Pavir.5KG405500, Pavir.5KG407500, Pavir.5KG407900, Pavir.5KG409100, Pavir.5KG410200, Pavir.5KG417500, Pavir.5KG418400, Pavir.5KG418600, Pavir.5KG422000, Pavir.5KG422100, Pavir.5KG422600, Pavir.5KG422900, Pavir.5KG423400, Pavir.5KG426100, Pavir.5KG428500, Pavir.5KG433600, Pavir.5KG437700, Pavir.5KG438400, Pavir.5KG438800, Pavir.5KG442000, Pavir.5KG443100, Pavir.5KG444300, Pavir.5KG444800, Pavir.5KG447800, Pavir.5KG449300,
Pavir.5KG450500, Pavir.5KG451100, Pavir.5KG453600, Pavir.5KG453700, Pavir.5KG456800, Pavir.5KG459200, Pavir.5KG460000, Pavir.5KG463300, Pavir.5KG463400, Pavir.5KG464100, Pavir.5KG467900, Pavir.5KG470100, Pavir.5KG471200, Pavir.5KG474100, Pavir.5KG475400, Pavir.5KG484100, Pavir.5KG485200, Pavir.5KG486700, Pavir.5KG489800, Pavir.5KG490200, Pavir.5KG490600, Pavir.5KG490700, Pavir.5KG491300, Pavir.5KG492800, Pavir.5KG494400,
Pavir.5KG494500, Pavir.5KG497500, Pavir.5KG499800, Pavir.5KG500100, Pavir.5KG500700, Pavir.5KG500800, Pavir.5KG501500, Pavir.5KG501900, Pavir.5KG506700, Pavir.5KG509700, Pavir.5KG514700, Pavir.5KG522100, Pavir.5KG524800, Pavir.5KG524900, Pavir.5KG525000, Pavir.5KG528100, Pavir.5KG533900, Pavir.5KG535500, Pavir.5KG537300, Pavir.5KG537400, Pavir.5KG537900, Pavir.5KG538000, Pavir.5KG538300, Pavir.5KG539900, Pavir.5KG542300,
Pavir.5KG544800, Pavir.5KG545900, Pavir.5KG555000, Pavir.5KG556300, Pavir.5KG556800, Pavir.5KG556900, Pavir.5KG557600, Pavir.5KG558300, Pavir.5KG558400, Pavir.5KG560000, Pavir.5KG561900, Pavir.5KG563200, Pavir.5KG564500, Pavir.5KG565300, Pavir.5KG566000, Pavir.5KG568700, Pavir.5KG570700, Pavir.5KG571100, Pavir.5KG574200, Pavir.5KG581600, Pavir.5KG585300, Pavir.5KG585400, Pavir.5KG585800, Pavir.5KG588200, Pavir.5KG589700,
Pavir.5KG590500, Pavir.5KG596600, Pavir.5KG598400, Pavir.5KG600300, Pavir.5KG600600, Pavir.5KG600900, Pavir.5KG604900, Pavir.5KG612500, Pavir.5KG613600, Pavir.5KG614400, Pavir.5KG619200, Pavir.5KG620100, Pavir.5KG620900, Pavir.5KG623200, Pavir.5KG625800, Pavir.5KG626500, Pavir.5KG627700, Pavir.5KG629000, Pavir.5KG629200, Pavir.5KG629700, Pavir.5KG629900, Pavir.5KG630900, Pavir.5KG633100, Pavir.5KG633300, Pavir.5KG633800,
Pavir.5KG635000, Pavir.5KG636900, Pavir.5KG638100, Pavir.5KG639200, Pavir.5KG647900, Pavir.5KG648600, Pavir.5KG652500, Pavir.5KG653800, Pavir.5KG659000, Pavir.5KG661300, Pavir.5KG664200, Pavir.5KG666600, Pavir.5KG667600, Pavir.5KG669400, Pavir.5KG670500, Pavir.5KG671000, Pavir.5KG673400, Pavir.5KG675500, Pavir.5KG680100, Pavir.5KG681300, Pavir.5KG684600, Pavir.5KG685300, Pavir.5KG689300, Pavir.5KG692000, Pavir.5KG692300,
Pavir.5KG696100, Pavir.5KG696200, Pavir.5KG698400, Pavir.5KG699200, Pavir.5KG699600, Pavir.5KG699800, Pavir.5KG701800, Pavir.5KG701900, Pavir.5KG702000, Pavir.5KG702200, Pavir.5KG702500, Pavir.5KG702800, Pavir.5KG702900, Pavir.5KG706500, Pavir.5KG706900, Pavir.5KG708500, Pavir.5KG709600, Pavir.5KG709700, Pavir.5KG710400, Pavir.5KG710500, Pavir.5KG710700, Pavir.5KG711300, Pavir.5KG713200, Pavir.5KG713300, Pavir.5KG714300,
Pavir.5KG715000, Pavir.5KG715100, Pavir.5KG715300, Pavir.5KG716500, Pavir.5KG718200, Pavir.5KG722300, Pavir.5KG722400, Pavir.5KG722600, Pavir.5KG722700, Pavir.5KG723100, Pavir.5KG723200, Pavir.5KG723700, Pavir.5KG723800, Pavir.5KG725000, Pavir.5KG725400, Pavir.5KG725900, Pavir.5KG729200, Pavir.5KG729300, Pavir.5KG730100, Pavir.5KG732000, Pavir.5KG732500, Pavir.5KG741200, Pavir.5KG741600, Pavir.5KG743000, Pavir.5KG748700,
Pavir.5KG754700, Pavir.5KG763000, Pavir.5KG766200, Pavir.5KG768100, Pavir.5KG768700, Pavir.5KG771100, Pavir.5KG771900, Pavir.5KG775200, Pavir.5KG776500, Pavir.5KG778000, Pavir.5KG779400, Pavir.5KG781800, Pavir.5NG000400, Pavir.5NG007800, Pavir.5NG010700, Pavir.5NG016000, Pavir.5NG016900, Pavir.5NG017000, Pavir.5NG018400, Pavir.5NG021000, Pavir.5NG022800, Pavir.5NG024700, Pavir.5NG027900, Pavir.5NG028100, Pavir.5NG030200,
Pavir.5NG030300, Pavir.5NG031600, Pavir.5NG031800, Pavir.5NG032200, Pavir.5NG034100, Pavir.5NG035200, Pavir.5NG035300, Pavir.5NG037200, Pavir.5NG039100, Pavir.5NG044800, Pavir.5NG045900, Pavir.5NG046300, Pavir.5NG046400, Pavir.5NG048400, Pavir.5NG048800, Pavir.5NG049100, Pavir.5NG049300, Pavir.5NG050100, Pavir.5NG051600, Pavir.5NG051800, Pavir.5NG053900, Pavir.5NG056900, Pavir.5NG061500, Pavir.5NG063400, Pavir.5NG066000,
Pavir.5NG067900, Pavir.5NG071600, Pavir.5NG071700, Pavir.5NG074000, Pavir.5NG075500, Pavir.5NG075600, Pavir.5NG077100, Pavir.5NG079300, Pavir.5NG079400, Pavir.5NG080400, Pavir.5NG081300, Pavir.5NG086000, Pavir.5NG086200, Pavir.5NG087300, Pavir.5NG088400, Pavir.5NG089700, Pavir.5NG093500, Pavir.5NG095500, Pavir.5NG096800, Pavir.5NG100000, Pavir.5NG102000, Pavir.5NG102700, Pavir.5NG106300, Pavir.5NG108100, Pavir.5NG110400,
Pavir.5NG110500, Pavir.5NG112100, Pavir.5NG112600, Pavir.5NG116200, Pavir.5NG116700, Pavir.5NG117100, Pavir.5NG123400, Pavir.5NG123500, Pavir.5NG124200, Pavir.5NG127800, Pavir.5NG128200, Pavir.5NG129700, Pavir.5NG132000, Pavir.5NG132100, Pavir.5NG135100, Pavir.5NG135400, Pavir.5NG145800, Pavir.5NG147700, Pavir.5NG147800, Pavir.5NG149300, Pavir.5NG149900, Pavir.5NG150200, Pavir.5NG150300, Pavir.5NG150400, Pavir.5NG151500,
Pavir.5NG153700, Pavir.5NG154100, Pavir.5NG154500, Pavir.5NG154800, Pavir.5NG154900, Pavir.5NG155300, Pavir.5NG155700, Pavir.5NG156400, Pavir.5NG159400, Pavir.5NG159500, Pavir.5NG160300, Pavir.5NG160900, Pavir.5NG164100, Pavir.5NG170500, Pavir.5NG171600, Pavir.5NG176300, Pavir.5NG178900, Pavir.5NG182600, Pavir.5NG184800, Pavir.5NG184900, Pavir.5NG188000, Pavir.5NG188700, Pavir.5NG191100, Pavir.5NG191300, Pavir.5NG191500,
Pavir.5NG194100, Pavir.5NG195100, Pavir.5NG195900, Pavir.5NG196200, Pavir.5NG198000, Pavir.5NG198800, Pavir.5NG199100, Pavir.5NG200500, Pavir.5NG200700, Pavir.5NG201000, Pavir.5NG204800, Pavir.5NG205500, Pavir.5NG209900, Pavir.5NG210800, Pavir.5NG212900, Pavir.5NG222600, Pavir.5NG228400, Pavir.5NG229800, Pavir.5NG240300, Pavir.5NG242100, Pavir.5NG246300, Pavir.5NG246400, Pavir.5NG247900, Pavir.5NG255100, Pavir.5NG261900,
Pavir.5NG263300, Pavir.5NG265500, Pavir.5NG268200, Pavir.5NG271700, Pavir.5NG276900, Pavir.5NG277500, Pavir.5NG281600, Pavir.5NG282600, Pavir.5NG286800, Pavir.5NG289500, Pavir.5NG293600, Pavir.5NG295000, Pavir.5NG297200, Pavir.5NG297700, Pavir.5NG299800, Pavir.5NG307100, Pavir.5NG318800, Pavir.5NG318900, Pavir.5NG326000, Pavir.5NG328200, Pavir.5NG328300, Pavir.5NG329200, Pavir.5NG330100, Pavir.5NG331500, Pavir.5NG332500,
Pavir.5NG335900, Pavir.5NG343600, Pavir.5NG344000, Pavir.5NG344400, Pavir.5NG344600, Pavir.5NG349100, Pavir.5NG364900, Pavir.5NG366500, Pavir.5NG371800, Pavir.5NG372600, Pavir.5NG375100, Pavir.5NG375600, Pavir.5NG384100, Pavir.5NG384400, Pavir.5NG387200, Pavir.5NG390600, Pavir.5NG393000, Pavir.5NG393300, Pavir.5NG394800, Pavir.5NG395500, Pavir.5NG395900, Pavir.5NG402900, Pavir.5NG404300, Pavir.5NG408400, Pavir.5NG409000,
Pavir.5NG414200, Pavir.5NG414600, Pavir.5NG417700, Pavir.5NG420000, Pavir.5NG421000, Pavir.5NG423200, Pavir.5NG424000, Pavir.5NG426500, Pavir.5NG433800, Pavir.5NG433900, Pavir.5NG435600, Pavir.5NG444200, Pavir.5NG444300, Pavir.5NG447900, Pavir.5NG451000, Pavir.5NG453900, Pavir.5NG454700, Pavir.5NG457500, Pavir.5NG457600, Pavir.5NG458100, Pavir.5NG458600, Pavir.5NG463600, Pavir.5NG463900, Pavir.5NG464400, Pavir.5NG464500,
Pavir.5NG464600, Pavir.5NG465200, Pavir.5NG469700, Pavir.5NG479100, Pavir.5NG481600, Pavir.5NG481900, Pavir.5NG484000, Pavir.5NG484700, Pavir.5NG484800, Pavir.5NG490000, Pavir.5NG490700, Pavir.5NG493900, Pavir.5NG494700, Pavir.5NG494800, Pavir.5NG496700, Pavir.5NG500100, Pavir.5NG500200, Pavir.5NG504700, Pavir.5NG505000, Pavir.5NG506000, Pavir.5NG507600, Pavir.5NG508600, Pavir.5NG512000, Pavir.5NG515800, Pavir.5NG516800,
Pavir.5NG519000, Pavir.5NG525700, Pavir.5NG525800, Pavir.5NG526400, Pavir.5NG527100, Pavir.5NG528100, Pavir.5NG531800, Pavir.5NG535800, Pavir.5NG538700, Pavir.5NG542800, Pavir.5NG546300, Pavir.5NG549200, Pavir.5NG551200, Pavir.5NG551300, Pavir.5NG552600, Pavir.5NG552800, Pavir.5NG554500, Pavir.5NG554700, Pavir.5NG556200, Pavir.5NG558600, Pavir.5NG560400, Pavir.5NG560700, Pavir.5NG561600, Pavir.5NG562400, Pavir.5NG565800,
Pavir.5NG571200, Pavir.5NG571500, Pavir.5NG571600, Pavir.5NG572700, Pavir.5NG574100, Pavir.5NG575000, Pavir.5NG575100, Pavir.5NG575400, Pavir.5NG576800, Pavir.5NG581500, Pavir.5NG584400, Pavir.5NG584500, Pavir.5NG585600, Pavir.5NG587500, Pavir.5NG587600, Pavir.5NG591000, Pavir.5NG592100, Pavir.5NG597900, Pavir.5NG598200, Pavir.5NG598700, Pavir.5NG601800, Pavir.5NG602800, Pavir.5NG603000, Pavir.5NG603100, Pavir.5NG604300,
Pavir.5NG604900, Pavir.5NG605100, Pavir.5NG605800, Pavir.5NG605900, Pavir.5NG606500, Pavir.5NG606600, Pavir.5NG609900, Pavir.5NG611700, Pavir.5NG612500, Pavir.5NG612700, Pavir.5NG614500, Pavir.5NG616300, Pavir.5NG617500, Pavir.5NG618800, Pavir.5NG622100, Pavir.5NG630700, Pavir.5NG630800, Pavir.5NG632600, Pavir.5NG634000, Pavir.5NG634600, Pavir.5NG634700, Pavir.5NG637700, Pavir.5NG639200, Pavir.5NG639300, Pavir.5NG640200,
Pavir.5NG644200, Pavir.5NG644900, Pavir.6KG002500, Pavir.6KG005900, Pavir.6KG007800, Pavir.6KG013100, Pavir.6KG021100, Pavir.6KG022200, Pavir.6KG023200, Pavir.6KG023300, Pavir.6KG024500, Pavir.6KG025500, Pavir.6KG028200, Pavir.6KG028300, Pavir.6KG029100, Pavir.6KG031800, Pavir.6KG032800, Pavir.6KG034600, Pavir.6KG034700, Pavir.6KG035400, Pavir.6KG037800, Pavir.6KG039500, Pavir.6KG039600, Pavir.6KG043700, Pavir.6KG044000,
Pavir.6KG046700, Pavir.6KG048400, Pavir.6KG049400, Pavir.6KG050700, Pavir.6KG052900, Pavir.6KG053000, Pavir.6KG053500, Pavir.6KG059100, Pavir.6KG061300, Pavir.6KG064300, Pavir.6KG065700, Pavir.6KG067500, Pavir.6KG068800, Pavir.6KG069200, Pavir.6KG070200, Pavir.6KG070900, Pavir.6KG075000, Pavir.6KG078100, Pavir.6KG080300, Pavir.6KG082800, Pavir.6KG084500, Pavir.6KG086500, Pavir.6KG087000, Pavir.6KG089700, Pavir.6KG090000,
Pavir.6KG094000, Pavir.6KG099900, Pavir.6KG100900, Pavir.6KG104100, Pavir.6KG106100, Pavir.6KG106700, Pavir.6KG107300, Pavir.6KG111200, Pavir.6KG111300, Pavir.6KG113400, Pavir.6KG113500, Pavir.6KG118000, Pavir.6KG121000, Pavir.6KG127400, Pavir.6KG127600, Pavir.6KG128100, Pavir.6KG132500, Pavir.6KG132600, Pavir.6KG133100, Pavir.6KG136000, Pavir.6KG136500, Pavir.6KG136800, Pavir.6KG153800, Pavir.6KG169000, Pavir.6KG169900
